Pantothenate/CoA biosynthesis in Candidatus Electrothrix communis

Genome GCA_030644725.1 (Thermodesulfobacteriota); 7 of 13 orthologous groups present.

- PanB, Ketopantoate hydroxymethyltransferase (COG0413; EC 2.1.2.11): QTN59_13625 (WLE95714.1, 280 aa)
  (6R)-5,10-methylene-5,6,7,8-tetrahydrofolate + 3-methyl-2-oxobutanoate + H2O = 2-dehydropantoate + (6S)-5,6,7,8-tetrahydrofolate
- PanE, Ketopantoate reductase (COG1893; EC 1.1.1.169): QTN59_17675 (WLE96500.1, 315 aa), QTN59_20535 (WLE97050.1, 306 aa)
  (R)-pantoate + NADP(+) = 2-dehydropantoate + NADPH + H(+)
- PanD, Aspartate 1-decarboxylase (COG0853; EC 4.1.1.11): QTN59_06065 (WLE98397.1, 120 aa)
  L-aspartate + H(+) = beta-alanine + CO2
- PanC, Pantothenate synthetase (pantoate--beta-alanine ligase, AMP-forming) (COG0414; EC 6.3.2.1): QTN59_06080 (WLE98400.1, 284 aa)
  (R)-pantoate + beta-alanine + ATP = (R)-pantothenate + AMP + diphosphate + H(+)
- CoaBC, Phosphopantothenoylcysteine synthetase (COG0452; EC 4.1.1.36;EC 6.3.2.5): QTN59_14115 (WLE95809.1, 403 aa)
  N-[(R)-4-phosphopantothenoyl]-L-cysteine + H(+) = (R)-4'-phosphopantetheine + CO2; (R)-4'-phosphopantothenate + L-cysteine + CTP = N-[(R)-4-phosphopantothenoyl]-L-cysteine + CMP + diphosphate + H(+)
- CoaD, Phosphopantetheine adenylyltransferase (COG0669; EC 2.7.7.3): QTN59_17190 (WLE96404.1, 175 aa)
  (R)-4'-phosphopantetheine + ATP + H(+) = 3'-dephospho-CoA + diphosphate
- CoaE, Dephospho-CoA kinase (COG0237; EC 2.7.1.24): QTN59_10120 (WLE99175.1, 208 aa)
  3'-dephospho-CoA + ATP = ADP + CoA + H(+)
Not found in this genome: GadA (COG0076), aPPS (COG1701), CoaA (COG1072), PanK (COG5146), PoK (COG1829), CAB4 (COG1019)
